Peptidyl-diphthamide biosynthesis in Orthonyx spaldingii

Class: Protein modification. Proteins placed by automatic annotation (unreviewed entries).

Member: diphthine--ammonia ligase (EC 6.3.1.14). Genes: Dph6 (ORTSPA_R02441, A0A7K8GJ67)
  diphthine-[translation elongation factor 2] + NH4(+) + ATP = diphthamide-[translation elongation factor 2] + AMP + diphosphate + H(+) [RHEA:19753]
Member: 2-(3-amino-3-carboxypropyl)histidine synthase (EC 2.5.1.108). Genes: Dph1 (ORTSPA_R07386, A0A7K8G6B0)
  L-histidyl-[translation elongation factor 2] + S-adenosyl-L-methionine = 2-[(3S)-amino-3-carboxypropyl]-L-histidyl-[translation elongation factor 2] + S-methyl-5'-thioadenosine + H(+) [RHEA:36783]
Member: diphthine methyl ester synthase (EC 2.1.1.314). Genes: Dph5 (ORTSPA_R09914, A0A7K8GS51)
  2-[(3S)-amino-3-carboxypropyl]-L-histidyl-[translation elongation factor 2] + 4 S-adenosyl-L-methionine = diphthine methyl ester-[translation elongation factor 2] + 4 S-adenosyl-L-homocysteine + 3 H(+) [RHEA:42652]
Other members. Genes: Dph2 (ORTSPA_R03368, A0A7K8G547)
